Pathway: Lysine biosynthesis - Rufibacter radiotolerans
KEGG pathway ruf00300
Organism: Rufibacter radiotolerans (Prokaryotes > Bacteria > Bacteroidota > Rufibacter)
Genes are placed on KEGG's reference pathway by orthology. The organism may not use every step.
Only part of this genome's gene assignments is listed here.
Class: Metabolism > Amino acid metabolism

Lysine biosynthesis, DAP aminotransferase pathway, aspartate => lysine (module M00527, complete in this genome)
Step 1: L-Aspartate => 4-Phospho-L-aspartate. ATP + L-Aspartate <=> ADP + 4-Phospho-L-aspartate (R00480, EC 2.7.2.4). Catalysed by aspartate kinase: TH63_09570, TH63_12610.
Step 2: 4-Phospho-L-aspartate => L-Aspartate 4-semialdehyde. L-Aspartate 4-semialdehyde + Orthophosphate + NADP+ <=> 4-Phospho-L-aspartate + NADPH + H+ (R02291, EC 1.2.1.11). Catalysed by aspartate-semialdehyde dehydrogenase: TH63_00645.
Step 3: L-Aspartate 4-semialdehyde => (2S,4S)-4-Hydroxy-2,3,4,5-tetrahydrodipicolinate. L-Aspartate 4-semialdehyde + Pyruvate <=> (2S,4S)-4-Hydroxy-2,3,4,5-tetrahydrodipicolinate + H2O (R10147, EC 4.3.3.7). Catalysed by 4-hydroxy-tetrahydrodipicolinate synthase: TH63_06635.
Step 4: (2S,4S)-4-Hydroxy-2,3,4,5-tetrahydrodipicolinate => 2,3,4,5-Tetrahydrodipicolinate. 2,3,4,5-Tetrahydrodipicolinate + NAD+ + H2O <=> (2S,4S)-4-Hydroxy-2,3,4,5-tetrahydrodipicolinate + NADH + H+ (R04198, EC 1.17.1.8). Catalysed by 4-hydroxy-tetrahydrodipicolinate reductase: TH63_06110. Alternatively: 2,3,4,5-Tetrahydrodipicolinate + NADP+ + H2O <=> (2S,4S)-4-Hydroxy-2,3,4,5-tetrahydrodipicolinate + NADPH + H+ (R04199, EC 1.17.1.8). Catalysed by 4-hydroxy-tetrahydrodipicolinate reductase: TH63_06110.
Step 5: 2,3,4,5-Tetrahydrodipicolinate <=> LL-2,6-Diaminoheptanedioate. LL-2,6-Diaminoheptanedioate + 2-Oxoglutarate <=> 2,3,4,5-Tetrahydrodipicolinate + L-Glutamate + H2O (R07613, EC 2.6.1.83). Catalysed by LL-diaminopimelate aminotransferase: TH63_06460.
Step 6: LL-2,6-Diaminoheptanedioate <=> meso-2,6-Diaminoheptanedioate (R02735, EC 5.1.1.7). Catalysed by diaminopimelate epimerase: TH63_01300.
Step 7: meso-2,6-Diaminoheptanedioate => L-Lysine. meso-2,6-Diaminoheptanedioate <=> L-Lysine + CO2 (R00451, EC 4.1.1.20). Catalysed by diaminopimelate decarboxylase: TH63_09575.

Lysine biosynthesis, succinyl-DAP pathway, aspartate => lysine (module M00016, partly present)
Step 1: L-Aspartate => 4-Phospho-L-aspartate. Reaction R00480 (TH63_09570, TH63_12610), as in step 1 of module M00527.
Step 2: 4-Phospho-L-aspartate => L-Aspartate 4-semialdehyde. Reaction R02291 (TH63_00645), as in step 2 of module M00527.
Step 3: L-Aspartate 4-semialdehyde => (2S,4S)-4-Hydroxy-2,3,4,5-tetrahydrodipicolinate. Reaction R10147 (TH63_06635), as in step 3 of module M00527.
Step 4: (2S,4S)-4-Hydroxy-2,3,4,5-tetrahydrodipicolinate => 2,3,4,5-Tetrahydrodipicolinate. Reaction R04198 (TH63_06110), as in step 4 of module M00527. Alternatively: Reaction R04199 (TH63_06110), as in step 4 of module M00527.
Step 5: 2,3,4,5-Tetrahydrodipicolinate => N-Succinyl-2-L-amino-6-oxoheptanedioate. Succinyl-CoA + 2,3,4,5-Tetrahydrodipicolinate + H2O <=> CoA + N-Succinyl-2-L-amino-6-oxoheptanedioate (R04365, EC 2.3.1.117). Catalysed by 2,3,4,5-tetrahydropyridine-2,6-dicarboxylate N-succinyltransferase: TH63_07245.
Step 6: N-Succinyl-2-L-amino-6-oxoheptanedioate <=> N-Succinyl-LL-2,6-diaminoheptanedioate. N-Succinyl-LL-2,6-diaminoheptanedioate + 2-Oxoglutarate <=> N-Succinyl-2-L-amino-6-oxoheptanedioate + L-Glutamate (R04475, EC 2.6.1.17). Catalysed by acetylornithine/N-succinyldiaminopimelate aminotransferase: TH63_01980.
Step 7: N-Succinyl-LL-2,6-diaminoheptanedioate => LL-2,6-Diaminoheptanedioate. Reaction R02734.
Step 8: LL-2,6-Diaminoheptanedioate <=> meso-2,6-Diaminoheptanedioate. Reaction R02735 (TH63_01300), as in step 6 of module M00527.
Step 9: meso-2,6-Diaminoheptanedioate => L-Lysine. Reaction R00451 (TH63_09575), as in step 7 of module M00527.

Further reactions
meso-2,6-Diaminoheptanedioate => UDP-N-acetylmuramoyl-L-alanyl-gamma-D-glutamyl-meso-2,6-diaminopimelate. ATP + UDP-N-acetylmuramoyl-L-alanyl-D-glutamate + meso-2,6-Diaminoheptanedioate <=> ADP + Orthophosphate + UDP-N-acetylmuramoyl-L-alanyl-gamma-D-glutamyl-meso-2,6-diaminopimelate (R02788, EC 6.3.2.13). Catalysed by UDP-N-acetylmuramoyl-L-alanyl-D-glutamate--2,6-diaminopimelate ligase: TH63_10520.
UDP-N-acetylmuramoyl-L-alanyl-gamma-D-glutamyl-meso-2,6-diaminopimelate => UDP-N-acetylmuramoyl-L-alanyl-D-glutamyl-6-carboxy-L-lysyl-D-alanyl-D-alanine. ATP + UDP-N-acetylmuramoyl-L-alanyl-gamma-D-glutamyl-meso-2,6-diaminopimelate + D-Alanyl-D-alanine <=> ADP + Orthophosphate + UDP-N-acetylmuramoyl-L-alanyl-D-glutamyl-6-carboxy-L-lysyl-D-alanyl-D-alanine (R04617, EC 6.3.2.10). Catalysed by Alr-MurF fusion protein: TH63_16555; UDP-N-acetylmuramoyl-tripeptide--D-alanyl-D-alanine ligase: TH63_15240.
L-Homoserine <=> L-Aspartate 4-semialdehyde. L-Homoserine + NAD+ <=> L-Aspartate 4-semialdehyde + NADH + H+ (R01773, EC 1.1.1.3). Catalysed by homoserine dehydrogenase: TH63_09580.
L-Homoserine <=> L-Aspartate 4-semialdehyde. L-Homoserine + NADP+ <=> L-Aspartate 4-semialdehyde + NADPH + H+ (R01775, EC 1.1.1.3). Catalysed by homoserine dehydrogenase: TH63_09580.

Modules complete in this genome
Lysine biosynthesis, DAP aminotransferase pathway, aspartate => lysine (M00527)
